MapMan bin: Phytohormone action > gibberellin > biosynthesis > ent-kaurene synthase
Species: Saccharum spontaneum
Database: MapMan bin assignment (PLAZA 5.0)
Identifier: 11.6.1.2
Parent bin: Phytohormone action > gibberellin > biosynthesis

Genes assigned to this bin (5):
Sspon.05G0002480-1A, Sspon.05G0002480-2C, Sspon.05G0030980-1P, Sspon.05G0002480-3D, Sspon.05G0002480-1P
